MapMan bin: TCA / org >  transformation
Species: Physcomitrium patens
Database: MapMan bin assignment (MapMan 3, cosmoss V1.6)
Identifier: 8.2
Parent bin: TCA / org
Child terms with annotated genes: TCA / org >  transformation > other organic acid transformaitons > malic (13); TCA / org >  transformation > other organic acid transformaitons > atp-citrate lyase (10); TCA / org >  transformation > other organic acid transformaitons > aconitase (1); TCA / org >  transformation > other organic acid transformaitons > IDH (7); TCA / org >  transformation > other organic acid transformaitons > cyt MDH (8); TCA / org >  transformation > other organic acid transformaitons > misc (4)

TCA / org >  transformation > other organic acid transformaitons > malic (13):
- Pp1s2_734V6.5
- Pp1s2_734V6.3
- Pp1s1_539V6.1
- Pp1s2_734V6.1
- Pp1s2_734V6.4
- Pp1s1_539V6.3
- Pp1s38_44V6.1
- Pp1s2_734V6.2
- Pp1s143_112V6.1
- Pp1s12_143V6.1
- Pp1s1_539V6.2
- Pp1s332_33V6.1
- Pp1s207_107V6.1

TCA / org >  transformation > other organic acid transformaitons > atp-citrate lyase (10):
- Pp1s35_384V6.1
- Pp1s35_384V6.2
- Pp1s46_63V6.1
- Pp1s46_63V6.2
- Pp1s46_63V6.3
- Pp1s46_63V6.4
- Pp1s63_54V6.1
- Pp1s63_54V6.2
- Pp1s7_156V6.1
- Pp1s7_156V6.2

TCA / org >  transformation > other organic acid transformaitons > aconitase (1):
Pp1s227_66V6.1

TCA / org >  transformation > other organic acid transformaitons > IDH (7):
Pp1s101_151V6.1, Pp1s152_81V6.1, Pp1s199_33V6.1, Pp1s212_85V6.1, Pp1s212_85V6.2, Pp1s78_143V6.1, Pp1s83_44V6.1

TCA / org >  transformation > other organic acid transformaitons > cyt MDH (8):
- Pp1s163_121V6.1
- Pp1s235_81V6.1
- Pp1s243_89V6.1
- Pp1s26_26V6.1
- Pp1s48_151V6.1
- Pp1s48_151V6.2
- Pp1s65_267V6.1
- Pp1s79_110V6.1

TCA / org >  transformation > other organic acid transformaitons > misc (4):
- Pp1s279_72V6.1
- Pp1s279_72V6.2
- Pp1s279_72V6.3
- Pp1s6_180V6.1
